L-proline degradation into L-glutamate in Eikenella corrodens CC92I

Class: Amino-acid degradation. Proteins placed by automatic annotation (unreviewed entries).

Sub-pathway: L-glutamate from L-proline
Step 2 of 2: L-glutamate gamma-semialdehyde dehydrogenase (EC 1.2.1.88); proline dehydrogenase (EC 1.5.5.2). Genes: HMPREF1177_01437 (V7IDB7)
  L-glutamate 5-semialdehyde + NAD(+) + H2O = L-glutamate + NADH + 2 H(+) [RHEA:30235]
  L-proline + a quinone = (S)-1-pyrroline-5-carboxylate + a quinol + H(+) [RHEA:23784]
